RNA processing > organelle machinery > ribonuclease activities > endoribonuclease (YbeY)
Dioscorea dumetorum, MapMan bin assignment (PLAZA 5.0)

Identifier: 16.11.1.9
Parent bin: RNA processing > organelle machinery > ribonuclease activities

Genes assigned to this bin (3):
- DDU613G0303
- DDU353G0003
- DDU314G0492
